# Amino acid metabolism > biosynthesis > aspartate family > asparagine > omega-amidase

Organism: Eucalyptus grandis
Source: MapMan bin assignment (PLAZA 5.0)

Genes assigned to this bin (1):
- LOC104436334 (omega-amidase, chloroplastic)

Identifier: 4.1.2.1.4
Parent bin: Amino acid metabolism > biosynthesis > aspartate family > asparagine
